Ribosome 30S subunit in Aquidulcibacter paucihalophilus 19MK03-0.1R-21

Genome GCA_030285985.1 (Alphaproteobacteria); 21 of 21 orthologous groups present.

- RpsA, Ribosomal protein S1 (COG0539): KB221_14360 (WIY69242.1, 568 aa)
- RpsB, Ribosomal protein S2 (COG0052): KB221_08805 (WIY68204.1, 306 aa)
- RpsC, Ribosomal protein S3 (COG0092): KB221_11005 (WIY68616.1, 251 aa)
- RpsD, Ribosomal protein S4 or related protein (COG0522): KB221_04330 (WIY70260.1, 205 aa)
- RpsE, Ribosomal protein S5 (COG0098): KB221_10950 (WIY68605.1, 205 aa)
- RpsF, Ribosomal protein S6 (COG0360): KB221_05810 (WIY70534.1, 129 aa)
- RpsG, Ribosomal protein S7 (COG0049): KB221_10515 (WIY68527.1, 157 aa)
- RpsH, Ribosomal protein S8 (COG0096): KB221_10965 (WIY68608.1, 132 aa)
- RpsI, Ribosomal protein S9 (COG0103): KB221_10130 (WIY68454.1, 173 aa)
- RpsJ, Ribosomal protein S10 (COG0051): KB221_11040 (WIY68623.1, 101 aa)
- RpsK, Ribosomal protein S11 (COG0100): KB221_10915 (WIY68599.1, 129 aa)
- RpsL, Ribosomal protein S12 (COG0048): KB221_10520 (WIY68528.1, 123 aa)
- RpsM, Ribosomal protein S13 (COG0099): KB221_10920 (WIY68600.1, 122 aa)
- RpsN, Ribosomal protein S14 (COG0199): KB221_10970 (WIY68609.1, 101 aa)
- RpsO, Ribosomal protein S15P/S13E (COG0184): KB221_15280 (WIY69411.1, 89 aa)
- RpsP, Ribosomal protein S16 (COG0228): KB221_00870 (WIY69592.1, 197 aa)
- RpsQ, Ribosomal protein S17 (COG0186): KB221_10990 (WIY68613.1, 82 aa)
- RpsR, Ribosomal protein S18 (COG0238): KB221_05805 (WIY70533.1, 92 aa)
- RpsS, Ribosomal protein S19 (COG0185): KB221_11015 (WIY68618.1, 92 aa)
- RpsT, Ribosomal protein S20 (COG0268): KB221_02825 (WIY69964.1, 89 aa)
- RpsU, Ribosomal protein S21 (COG0828): KB221_10250 (WIY70907.1, 84 aa)
